Organism: Coniella lustricola. Proteins placed by automatic annotation (unreviewed entries).

Sub-pathway: D-glyceraldehyde 3-phosphate and glycerone phosphate from D-glucose
Step 1 of 4: hexokinase (EC 2.7.1.1); glucokinase (EC 2.7.1.2). Genes: BD289DRAFT_181913 (A0A2T3ADH7)
  D-glucose + ATP = D-glucose 6-phosphate + ADP + H(+) [RHEA:17825]
  a D-hexose + ATP = a D-hexose 6-phosphate + ADP + H(+) [RHEA:22740]
  D-fructose + ATP = D-fructose 6-phosphate + ADP + H(+) [RHEA:16125]
Step 1 of 4: hexokinase (EC 2.7.1.1). Genes: BD289DRAFT_436987 (A0A2T3A4L8)
  a D-hexose + ATP = a D-hexose 6-phosphate + ADP + H(+) [RHEA:22740]
  D-fructose + ATP = D-fructose 6-phosphate + ADP + H(+) [RHEA:16125]
Step 2 of 4: glucose-6-phosphate isomerase (EC 5.3.1.9). Genes: pgi (BD289DRAFT_358385, A0A2T3ANE8)
  alpha-D-glucose 6-phosphate = beta-D-fructose 6-phosphate [RHEA:11816]
Step 3 of 4: 6-phosphofructokinase (EC 2.7.1.11). Genes: BD289DRAFT_365631 (A0A2T3ABZ5)
  beta-D-fructose 6-phosphate + ATP = beta-D-fructose 1,6-bisphosphate + ADP + H(+) [RHEA:16109]
Step 4 of 4: fructose-bisphosphate aldolase (EC 4.1.2.13). Genes: BD289DRAFT_375874 (A0A2T2ZXP0), BD289DRAFT_290106 (A0A2T3A5D4)
  beta-D-fructose 1,6-bisphosphate = D-glyceraldehyde 3-phosphate + dihydroxyacetone phosphate [RHEA:14729]

Sub-pathway: D-glyceraldehyde 3-phosphate from glycerone phosphate
Step 1 of 1: triose-phosphate isomerase (EC 5.3.1.1). Genes: BD289DRAFT_377083 (A0A2T2ZW12), BD289DRAFT_356806 (A0A2T2ZZD1)
  D-glyceraldehyde 3-phosphate = dihydroxyacetone phosphate [RHEA:18585]

Sub-pathway: pyruvate from D-glyceraldehyde 3-phosphate
Step 1 of 5: glyceraldehyde-3-phosphate dehydrogenase (phosphorylating) (EC 1.2.1.12); glyceraldehyde-3-phosphate dehydrogenase (NAD(P)(+)) (phosphorylating) (EC 1.2.1.59). Genes: BD289DRAFT_483931 (A0A2T3A3Z2)
  D-glyceraldehyde 3-phosphate + phosphate + NAD(+) = (2R)-3-phospho-glyceroyl phosphate + NADH + H(+) [RHEA:10300]
Step 3 of 5: phosphoglycerate mutase (2,3-diphosphoglycerate-dependent) (EC 5.4.2.11); phosphoglycerate mutase (2,3-diphosphoglycerate-independent) (EC 5.4.2.12). Genes: BD289DRAFT_447365 (A0A2T2ZT65)
  (2R)-2-phosphoglycerate = (2R)-3-phosphoglycerate [RHEA:15901]
Step 4 of 5: phosphopyruvate hydratase (EC 4.2.1.11). Genes: BD289DRAFT_484749 (A0A2T3A0Y3)
  (2R)-2-phosphoglycerate = phosphoenolpyruvate + H2O [RHEA:10164]
Step 5 of 5: pyruvate kinase (EC 2.7.1.40). Genes: BD289DRAFT_454122 (A0A2T3A4R2)
  pyruvate + ATP = phosphoenolpyruvate + ADP + H(+) [RHEA:18157]

Not placed at a step:
Other members. Genes: BD289DRAFT_49630 (A0A2T3A1D2), BD289DRAFT_242095 (A0A2T3A9M8), BD289DRAFT_478931 (A0A2T3AKT4)

Pathway: glycolysis (carbohydrate degradation) in Coniella lustricola.
